Cytoskeleton organisation > actin and tubulin folding > CCT chaperonin folding complex > subunit beta (CCT2)
Marchantia polymorpha, MapMan bin assignment (PLAZA 5.0)

Identifier: 20.3.1.2
Parent bin: Cytoskeleton organisation > actin and tubulin folding > CCT chaperonin folding complex

Genes assigned to this bin (1):
- Mapoly0071s0007
